A KEGG organism pathway
Organism: Pseudomonas rhizophila (Prokaryotes > Bacteria > other Gammaproteobacteria > Pseudomonas)
Derived from the reference map by orthology, which does not show that the pathway is active here.

Reactions
* 3-Hydroxyanthranilate => Cinnavalininate. 2 3-Hydroxyanthranilate + 4 Oxygen <=> Cinnavalininate + 2 Superoxide + 2 Hydrogen peroxide + 2 H+ (R02670, EC 1.11.1.21, 1.11.1.6). Catalysed by catalase: CRX69_23250, CRX69_26455, CRX69_07085, CRX69_15025; catalase-peroxidase: katG (CRX69_07750).
* Indole-3-acetaldehyde => Indole-3-acetate. Indole-3-acetaldehyde + NAD+ + H2O <=> Indole-3-acetate + NADH + H+ (R02678, EC 1.2.1.3). Catalysed by aldehyde dehydrogenase (NAD+): CRX69_15605.
* (Indol-3-yl)acetamide => Indole-3-acetate. (Indol-3-yl)acetamide + H2O <=> Indole-3-acetate + Ammonia (R03096, EC 3.5.1.4). Catalysed by amidase: CRX69_10025, CRX69_17050, CRX69_20845, amiE (CRX69_21685).
* 3-Indoleacetonitrile => Indole-3-acetate. 3-Indoleacetonitrile + 2 H2O <=> Indole-3-acetate + Ammonia (R03093, EC 3.5.5.1). Catalysed by nitrilase: CRX69_18005.
* 3-Hydroxykynurenamine => 4,8-Dihydroxyquinoline. 3-Hydroxykynurenamine + Oxygen <=> 4,8-Dihydroxyquinoline + Ammonia + Hydrogen peroxide (R04907, EC 1.4.3.4). Catalysed by monoamine oxidase: CRX69_24605.
* 2-Oxoadipate => Glutaryl-CoA. 2-Oxoadipate + CoA + NAD+ <=> Glutaryl-CoA + CO2 + NADH + H+ (R01933, EC 1.2.1.-). Catalysed by dihydrolipoyl dehydrogenase: lpdA (CRX69_26100), lpdA (CRX69_06915), lpdA (CRX69_20200); 2-oxoglutarate dehydrogenase E2 component (dihydrolipoamide succinyltransferase): CRX69_06910.
* Glutaryl-CoA => Crotonoyl-CoA. Glutaryl-CoA + Electron-transferring flavoprotein <=> Crotonoyl-CoA + Reduced electron-transferring flavoprotein + CO2 (R02488, EC 1.3.8.6). Catalysed by glutaryl-CoA dehydrogenase: CRX69_26980.
* Crotonoyl-CoA => (S)-3-Hydroxybutanoyl-CoA. (S)-3-Hydroxybutanoyl-CoA <=> Crotonoyl-CoA + H2O (R03026, EC 4.2.1.17). Catalysed by enoyl-CoA hydratase: CRX69_17690; 3-hydroxyacyl-CoA dehydrogenase / enoyl-CoA hydratase / 3-hydroxybutyryl-CoA epimerase: CRX69_11185; 3-hydroxyacyl-CoA dehydrogenase / enoyl-CoA hydratase / 3-hydroxybutyryl-CoA epimerase / enoyl-CoA isomerase: fadB (CRX69_22180).
* (S)-3-Hydroxybutanoyl-CoA => Acetoacetyl-CoA. (S)-3-Hydroxybutanoyl-CoA + NAD+ <=> Acetoacetyl-CoA + NADH + H+ (R01975, EC 1.1.1.35). Catalysed by 3-hydroxyacyl-CoA dehydrogenase / enoyl-CoA hydratase / 3-hydroxybutyryl-CoA epimerase: CRX69_11185; 3-hydroxyacyl-CoA dehydrogenase / enoyl-CoA hydratase / 3-hydroxybutyryl-CoA epimerase / enoyl-CoA isomerase: fadB.
* Acetoacetyl-CoA => Acetyl-CoA. 2 Acetyl-CoA <=> CoA + Acetoacetyl-CoA (R00238, EC 2.3.1.9). Catalysed by acetyl-CoA C-acetyltransferase: CRX69_02735, CRX69_11180, CRX69_17700, CRX69_19010, CRX69_21210.
* 5-Hydroxykynurenamine => 4,6-Dihydroxyquinoline. 5-Hydroxykynurenamine + H2O + Oxygen <=> 4,6-Dihydroxyquinoline + Ammonia + Hydrogen peroxide + H2O (R04908, EC 1.4.3.4). Catalysed by monoamine oxidase: CRX69_24605.
* Serotonin => 5-Hydroxyindoleacetaldehyde. Serotonin + H2O + Oxygen <=> 5-Hydroxyindoleacetaldehyde + Ammonia + Hydrogen peroxide (R02908, EC 1.4.3.4). Catalysed by monoamine oxidase: CRX69_24605.
* 5-Hydroxyindoleacetaldehyde => 5-Hydroxyindoleacetate. 5-Hydroxyindoleacetaldehyde + NAD+ + H2O <=> 5-Hydroxyindoleacetate + H+ + NADH (R04903, EC 1.2.1.3). Catalysed by aldehyde dehydrogenase (NAD+): CRX69_15605.
* Tryptamine => Indole-3-acetaldehyde. Tryptamine + H2O + Oxygen <=> Indole-3-acetaldehyde + Ammonia + Hydrogen peroxide (R02173, EC 1.4.3.4). Catalysed by monoamine oxidase: CRX69_24605.

This pathway is Tryptophan metabolism - Pseudomonas rhizophila.
KEGG pathway prhz00380
Class: Metabolism > Amino acid metabolism
